D-alanine biosynthesis in Pilimelia anulata

Class: Amino-acid biosynthesis. Proteins placed by automatic annotation (unreviewed entries).

Sub-pathway: D-alanine from L-alanine
Step 1 of 1: alanine racemase (EC 5.1.1.1). Genes: alr (GCM10010123_31300, A0A8J3BA70)
  L-alanine = D-alanine [RHEA:20249]
